A KEGG organism pathway
Organism: Lentisphaerae bacterium WC36 (Prokaryotes > Bacteria > Lentisphaerota > unclassified Lentisphaerota)
Projected from a reference pathway through KEGG orthologs, so not all of it need apply to this organism.
Only part of this genome's gene assignments is listed here.

Genes
  dnaB (LJT99_06695): replicative DNA helicase [K02314; EC 5.6.2.3]
  dnaG (LJT99_11345): DNA primase [K02316; EC 2.7.7.101]
  dnaE (LJT99_11495): DNA polymerase III subunit alpha [K02337; EC 2.7.7.7]
  dnaN (LJT99_13465): DNA polymerase III subunit beta [K02338; EC 2.7.7.7]
  holA (LJT99_01475): DNA polymerase III subunit delta [K02340; EC 2.7.7.7]
  dnaX (LJT99_13725): DNA polymerase III subunit gamma/tau [K02343; EC 2.7.7.7]
  LJT99_11585: ribonuclease HII [K03470; EC 3.1.26.4]

The pathway described above: DNA replication - Lentisphaerae bacterium WC36
KEGG pathway lbac03030
Class: Genetic Information Processing > Replication and repair
